Lysine biosynthesis I

Organism: Brachypodium distachyon
Source: Plant Reactome R-BDI-1119273; GO: obsolete L-lysine biosynthetic process via diaminopimelate and N-succinyl-2-amino-6-ketopimelate (GO:0033359)

Inferred computationally, by protein orthology, from the curated rice pathway; names of forms and residue numbers follow that pathway's proteins.

Part of: Amino acid biosynthesis

Steps, following the curated links (steps without a link are placed after those that make their inputs):

Step 1. aspartate kinase
Inputs: L-Asp + ATP
Outputs: L-aspartyl-4-phosphate + ADP
Takes place in: cytosol
Enzyme or catalyst: aspartate kinase, aspartate kinase activity (EC 2.7.2.4)
Where:
  L-Asp = L-aspartate(1-)
  L-aspartyl-4-phosphate = 4-phospho-L-aspartic acid
  aspartate kinase = any of LOC100843234, LOC100835243, LOC100834482, LOC100835465
Next: step 2
Leads on, in another pathway, to: aspartate-semialdehyde dehydrogenase plastidic (in Lysine biosynthesis VI)

Step 2. aspartate-semialdehyde dehydrogenase
Inputs: L-aspartyl-4-phosphate + NADPH + H+
Outputs: L-aspartate-semialdehyde + NADP+ + Pi
Takes place in: cytosol
Enzyme or catalyst: aspartate-semialdehyde dehydrogenase, aspartate-semialdehyde dehydrogenase (NADP+) activity (EC 1.2.1.11)
Where:
  L-aspartate-semialdehyde = L-aspartic 4-semialdehyde
  aspartate-semialdehyde dehydrogenase = any of LOC100827960, LOC100826805
Next: step 3
Leads on, in another pathway, to: homoserine dehydrogenase (in Homoserine biosynthesis)

Step 3. dihydrodipicolinate synthase
Inputs: L-aspartate-semialdehyde + PYR
Outputs: L-2,3-dihydrodipicolinate + 2 H2O
Takes place in: cytosol
Enzyme or catalyst: Homologues of dihydrodipicolinate synthase (LOC_OS04G48540.1), 4-hydroxy-tetrahydrodipicolinate synthase activity (EC 4.3.3.7)
Where:
  PYR = pyruvate
  L-2,3-dihydrodipicolinate = (S)-2,3-dihydrodipicolinic acid
  Homologues of dihydrodipicolinate synthase (LOC_OS04G48540.1) = any of LOC100827466, LOC100834273
Next: step 4
Leads on, in another pathway, to: dihydrodipicolinate reductase plastidic (in Lysine biosynthesis VI)

Step 4. dihydrodipicolinate reductase
Inputs: L-2,3-dihydrodipicolinate + NAD(P)H + H+
Outputs: tetrahydrodipicolinate + NAD(P)+
Takes place in: cytosol
Enzyme or catalyst: dihydrodipicolinate reductase, 4-hydroxy-tetrahydrodipicolinate reductase activity (EC 1.17.1.8)
Where:
  NAD(P)H = any of NADH, NADPH
  tetrahydrodipicolinate = (S)-2,3,4,5-tetrahydrodipicolinate(2-)
  NAD(P)+ = any of NAD+, NADP+
  dihydrodipicolinate reductase = any of LOC100820874, LOC100827960, LOC100834116, LOC100845415, LOC100838646, LOC100821746, LOC100826763, Homologues of glyceraldehyde-3-phosphate dehydrogenase (LOC_OS08G03290.1)
  Homologues of glyceraldehyde-3-phosphate dehydrogenase (LOC_OS08G03290.1) = any of LOC100843479, LOC100843785, LOC100845915
Leads on, in another pathway, to: diaminopimelate aminotransferase plastidic (in Lysine biosynthesis VI)

Step 5. diaminopimelate decarboxylase
Inputs: meso-diaminopimelate
Outputs: CO2 + L-Lys
Takes place in: cytosol
Enzyme or catalyst: LOC100834023, diaminopimelate decarboxylase activity (EC 4.1.1.20)
Where:
  meso-diaminopimelate = meso-2,6-diaminopimelic acid
  L-Lys = L-lysinium(1+)

Genes (18): LOC100820874, LOC100821746, LOC100826763, LOC100826805, LOC100827466, LOC100827960, LOC100834023, LOC100834116, LOC100834273, LOC100834482, LOC100835243, LOC100835465, LOC100838646, LOC100843234, LOC100843479, LOC100843785, LOC100845415, LOC100845915